EMBL GEMs Pedobacter cryoconitis PAMC 27485: Cysteine Metabolism
Organism: Pedobacter cryoconitis PAMC 27485
13 reactions and 17 genes.
The model file names no subsystems; reactions are grouped by the subsystem or pathway that their identifiers have in BiGG, VMH, KEGG or MetaCyc, so a group may be only a fragment of its pathway.

reaction | equation | compartment | EC | gene rule | PMID
AMPTASECG: Alanyl aminopeptidase (cys-gly) | Cys-Gly + H2O → L-Cysteine + Glycine | cytosol | 3.4.13.18 | WP_068396841.1 or WP_068401108.1 or WP_068401517.1 | -
AHSERL4: Cysteine synthase  Thiosulfate | O-Acetyl-L-serine + Reduced thioredoxin + Thiosulfate ⇌ Acetate + L-Cysteine + H+ + Sulfite + Oxidized thioredoxin | cytosol | 2.5.1.47, 2.5.1.49, 4.2.99.8 | WP_068402008.1 | -
CYSDS: Cysteine Desulfhydrase | L-Cysteine + H2O → Hydrogen sulfide + Ammonium + Pyruvate | cytosol | 4.4.1.8 | WP_068395646.1 or WP_068402541.1 or WP_068402889.1 | -
CYSS: Cysteine synthase | O-Acetyl-L-serine + Hydrogen sulfide → Acetate + L-Cysteine + H+ | cytosol | 2.5.1.65 | WP_068400625.1 or WP_068401069.1 or WP_068402008.1 | -
CYSDSF: Cysteine desulfurase | L-Cysteine → L-Alanine + Sulfur | cytosol | - | WP_068401517.1 | -
CYSS_2: Cysteine synthase | O-Acetyl-L-serine + Hydrogen sulfide → Acetate + L-Cysteine | cytosol | 2.5.1.47, 2.5.1.65 | WP_068402008.1 | -
SADT2: Sulfate adenyltransferase | ATP + GTP + H2O + Sulfate → Adenosine 5'-phosphosulfate + GDP + Phosphate + Diphosphate | cytosol | 2.7.7.4 | WP_068403186.1 or (WP_068401221.1 and WP_068401224.1) | -
ADSK: Adenylyl-sulfate kinase | Adenosine 5'-phosphosulfate + ATP → ADP + H+ + 3'-Phosphoadenylyl sulfate | cytosol | 2.7.1.25 | WP_068405104.1 or (WP_068401221.1 and WP_068401224.1) | -
PAPSR: Phosphoadenylyl-sulfate reductase (thioredoxin) | 3'-Phosphoadenylyl sulfate + Reduced thioredoxin → 2 H+ + Adenosine 3',5'-bisphosphate + Sulfite + Oxidized thioredoxin | cytosol | 1.8.4.8 | WP_068403141.1 | -
BPNT: 3',5'-bisphosphate nucleotidase | H2O + Adenosine 3',5'-bisphosphate → AMP + Phosphate | cytosol | 3.1.3.7 | WP_068406313.1 | -
SERAT: Serine O-acetyltransferase | Acetyl-CoA + L-Serine ⇌ O-Acetyl-L-serine + CoA | cytosol | 2.3.1.30 | WP_068401072.1 or WP_068405458.1 | -
SLCYSS: O-acetyl-L-serine sulfhydrylase | O-Acetyl-L-serine + Thiosulfate → Acetate + S-Sulfo-L-cysteine | cytosol | 2.5.1.47 | WP_068401069.1 or WP_068402008.1 | -
SCYSSL: S-sulfo-L-cysteine sulfite lyase | 2 Reduced glutathione + S-Sulfo-L-cysteine → L-Cysteine + Oxidized glutathione + H+ + Sulfite | cytosol | - | - | -

Genes: WP_068405104.1, WP_068401221.1, WP_068401224.1, WP_068402008.1, WP_068396841.1, WP_068401108.1, WP_068401517.1, WP_068406313.1, WP_068395646.1, WP_068402541.1, WP_068402889.1, WP_068400625.1, WP_068401069.1, WP_068403141.1, WP_068403186.1, WP_068401072.1, WP_068405458.1